A KEGG organism pathway
Organism: Moraxella bovis (Prokaryotes > Bacteria > other Gammaproteobacteria > Moraxella)
Genes are placed on KEGG's reference pathway by orthology. The organism may not use every step.

Reactions:
- 7-Methyl-3-oxo-6-octenoyl-CoA => 5-Methylhex-4-enoyl-CoA. 7-Methyl-3-oxo-6-octenoyl-CoA + CoA <=> 5-Methylhex-4-enoyl-CoA + Acetyl-CoA (R08091, EC 2.3.1.16). Catalysed by acetyl-CoA acyltransferase: DQF64_00780.
- (2E)-5-Methylhexa-2,4-dienoyl-CoA => 3-Hydroxy-5-methylhex-4-enoyl-CoA. (2E)-5-Methylhexa-2,4-dienoyl-CoA + H2O <=> 3-Hydroxy-5-methylhex-4-enoyl-CoA (R08093, EC 4.2.1.17). Catalysed by 3-hydroxyacyl-CoA dehydrogenase / enoyl-CoA hydratase / 3-hydroxybutyryl-CoA epimerase / enoyl-CoA isomerase: DQF64_00760.
- 3-Hydroxy-5-methylhex-4-enoyl-CoA => 5-Methyl-3-oxo-4-hexenoyl-CoA. 3-Hydroxy-5-methylhex-4-enoyl-CoA + NAD+ <=> 5-Methyl-3-oxo-4-hexenoyl-CoA + NADH + H+ (R08094, EC 1.1.1.35). Catalysed by 3-hydroxyacyl-CoA dehydrogenase / enoyl-CoA hydratase / 3-hydroxybutyryl-CoA epimerase / enoyl-CoA isomerase: DQF64_00760.
- 5-Methyl-3-oxo-4-hexenoyl-CoA => 3-Methylcrotonyl-CoA. 5-Methyl-3-oxo-4-hexenoyl-CoA + CoA <=> 3-Methylcrotonyl-CoA + Acetyl-CoA (R08095, EC 2.3.1.16). Catalysed by acetyl-CoA acyltransferase: DQF64_00780.
- cis-2-Methyl-5-isopropylhexa-2,5-dienoyl-CoA => 3-Hydroxy-2,6-dimethyl-5-methylene-heptanoyl-CoA. cis-2-Methyl-5-isopropylhexa-2,5-dienoyl-CoA + H2O <=> 3-Hydroxy-2,6-dimethyl-5-methylene-heptanoyl-CoA (R06411, EC 4.2.1.17). Catalysed by 3-hydroxyacyl-CoA dehydrogenase / enoyl-CoA hydratase / 3-hydroxybutyryl-CoA epimerase / enoyl-CoA isomerase: DQF64_00760.
- trans-2-Methyl-5-isopropylhexa-2,5-dienoyl-CoA => 3-Hydroxy-2,6-dimethyl-5-methylene-heptanoyl-CoA. trans-2-Methyl-5-isopropylhexa-2,5-dienoyl-CoA + H2O <=> 3-Hydroxy-2,6-dimethyl-5-methylene-heptanoyl-CoA (R06412, EC 4.2.1.17). Catalysed by 3-hydroxyacyl-CoA dehydrogenase / enoyl-CoA hydratase / 3-hydroxybutyryl-CoA epimerase / enoyl-CoA isomerase: DQF64_00760.

Name of this pathway: Pinene, camphor and geraniol degradation - Moraxella bovis
KEGG pathway mboi00907
Class: Metabolism > Metabolism of terpenoids and polyketides
